Organism: Enteractinococcus coprophilus. Proteins placed by automatic annotation (unreviewed entries).

Sub-pathway: L-glutamate from N-formimidoyl-L-glutamate (hydrolase route)
Step 1 of 1: formimidoylglutamase (EC 3.5.3.8). Genes: hutG (FB556_0371, A0A543AMW7)
  N-formimidoyl-L-glutamate + H2O = formamide + L-glutamate [RHEA:22492]

Pathway: L-histidine degradation into L-glutamate (amino-acid degradation) in Enteractinococcus coprophilus.
